Organism: Thermodesulfatator indicus DSM 15286, genome GCF_000217795.1 (Thermodesulfobacteriota); 1 of 3 orthologous groups of one pathway present.

- ThrC, Threonine synthase (COG0498; EC 4.2.3.1): THEIN_RS02025 (WP_013907030.1, 463 aa)
  O-phospho-L-homoserine + H2O = L-threonine + phosphate
Not found in this genome: ThrB (COG0083), SrkA (COG2334)

Pathway or system: Threonine biosynthesis.
